Organism: Polaribacter gangjinensis. Proteins placed by automatic annotation (unreviewed entries).

Sub-pathway: phenylpyruvate from prephenate
Step 1 of 1: prephenate dehydratase (EC 4.2.1.51). Genes: BTO13_11865 (A0A2S7WE25)
  prephenate + H(+) = 3-phenylpyruvate + CO2 + H2O [RHEA:21648]

Pathway: L-phenylalanine biosynthesis (amino-acid biosynthesis) in Polaribacter gangjinensis.
